1,4-dihydroxy-2-naphthoate biosynthesis in Paenirhodobacter hankyongi

Class: Quinol/quinone metabolism. Proteins placed by automatic annotation (unreviewed entries).

Sub-pathway: 1,4-dihydroxy-2-naphthoate from chorismate
Step 6 of 7: 1,4-dihydroxy-2-naphthoyl-CoA synthase (EC 4.1.3.36). Genes: badI (DYS74_17825, A0A421BJA1)
  2-succinylbenzoyl-CoA + H(+) = 1,4-dihydroxy-2-naphthoyl-CoA + H2O [RHEA:26562]
